Thiamine diphosphate biosynthesis in Cytobacillus firmus

Class: Cofactor biosynthesis. Proteins placed by automatic annotation (unreviewed entries).

Sub-pathway: 4-methyl-5-(2-phosphoethyl)-thiazole from 5-(2-hydroxyethyl)-4-methylthiazole
Step 1 of 1: hydroxyethylthiazole kinase (EC 2.7.1.50). Genes: thiM (DFO70_101289, A0A366K3Z2)
  5-(2-hydroxyethyl)-4-methylthiazole + ATP = 4-methyl-5-(2-phosphooxyethyl)-thiazole + ADP + H(+) [RHEA:24212]

Sub-pathway: thiamine phosphate from 4-amino-2-methyl-5-diphosphomethylpyrimidine and 4-methyl-5-(2-phosphoethyl)-thiazole
Step 1 of 1: thiamine phosphate synthase (EC 2.5.1.3). Genes: thiE (DFO70_101287, A0A366K5A8)
  4-methyl-5-(2-phosphooxyethyl)-thiazole + 4-amino-2-methyl-5-(diphosphooxymethyl)pyrimidine + H(+) = thiamine phosphate + diphosphate [RHEA:22328]
  2-(2-carboxy-4-methylthiazol-5-yl)ethyl phosphate + 4-amino-2-methyl-5-(diphosphooxymethyl)pyrimidine + 2 H(+) = thiamine phosphate + CO2 + diphosphate [RHEA:47848]
  2-[(2R,5Z)-2-carboxy-4-methylthiazol-5(2H)-ylidene]ethyl phosphate + 4-amino-2-methyl-5-(diphosphooxymethyl)pyrimidine + 2 H(+) = thiamine phosphate + CO2 + diphosphate [RHEA:47844]
Step 1 of 1: thiamine phosphate synthase (EC 2.5.1.3). Genes: thiE (DFO70_110230, A0A366JPX1)
  2-[(2R,5Z)-2-carboxy-4-methylthiazol-5(2H)-ylidene]ethyl phosphate + 4-amino-2-methyl-5-(diphosphooxymethyl)pyrimidine + 2 H(+) = thiamine phosphate + CO2 + diphosphate [RHEA:47844]
  4-methyl-5-(2-phosphooxyethyl)-thiazole + 4-amino-2-methyl-5-(diphosphooxymethyl)pyrimidine + H(+) = thiamine phosphate + diphosphate [RHEA:22328]
  2-(2-carboxy-4-methylthiazol-5-yl)ethyl phosphate + 4-amino-2-methyl-5-(diphosphooxymethyl)pyrimidine + 2 H(+) = thiamine phosphate + CO2 + diphosphate [RHEA:47848]

Not placed at a step:
Member: glycine oxidase (EC 1.4.3.19). Genes: DFO70_110229 (A0A366JRQ3)
  glycine + O2 + H2O = glyoxylate + H2O2 + NH4(+) [RHEA:11532]
Member: tRNA uracil 4-sulfurtransferase (EC 2.8.1.4). Genes: thiI (DFO70_10574, A0A366JWE5)
  [ThiI sulfur-carrier protein]-S-sulfanyl-L-cysteine + a uridine in tRNA + 2 reduced [2Fe-2S]-[ferredoxin] + ATP + H(+) = [ThiI sulfur-carrier protein]-L-cysteine + a 4-thiouridine in tRNA + 2 oxidized [2Fe-2S]-[ferredoxin] + AMP + diphosphate [RHEA:24176]
  [ThiS sulfur-carrier protein]-C-terminal Gly-Gly-AMP + S-sulfanyl-L-cysteinyl-[cysteine desulfurase] + AH2 = [ThiS sulfur-carrier protein]-C-terminal-Gly-aminoethanethioate + L-cysteinyl-[cysteine desulfurase] + A + AMP + 2 H(+) [RHEA:43340]
Member: phosphomethylpyrimidine synthase (EC 4.1.99.17). Genes: thiC (DFO70_110232, A0A366JQ31)
  5-amino-1-(5-phospho-beta-D-ribosyl)imidazole + S-adenosyl-L-methionine = 4-amino-2-methyl-5-(phosphooxymethyl)pyrimidine + CO + 5'-deoxyadenosine + formate + L-methionine + 3 H(+) [RHEA:24840]
Member: thiazole synthase (EC 2.8.1.10). Genes: thiG (DFO70_110227, A0A366JPU8)
  [ThiS sulfur-carrier protein]-C-terminal-Gly-aminoethanethioate + 2-iminoacetate + 1-deoxy-D-xylulose 5-phosphate = [ThiS sulfur-carrier protein]-C-terminal Gly-Gly + 2-[(2R,5Z)-2-carboxy-4-methylthiazol-5(2H)-ylidene]ethyl phosphate + 2 H2O + H(+) [RHEA:26297]
Member: aminopyrimidine aminohydrolase (EC 3.5.99.2). Genes: DFO70_11434 (A0A366JL78)
  4-amino-5-aminomethyl-2-methylpyrimidine + H2O = 4-amino-5-hydroxymethyl-2-methylpyrimidine + NH4(+) [RHEA:31799]
  thiamine + H2O = 5-(2-hydroxyethyl)-4-methylthiazole + 4-amino-5-hydroxymethyl-2-methylpyrimidine + H(+) [RHEA:17509]
